Heparan sulfate biosynthesis in Dasyornis broadbenti

Class: Glycan metabolism. Proteins placed by automatic annotation (unreviewed entries).

Member: [heparan sulfate]-glucosamine N-sulfotransferase (EC 2.8.2.8). Genes: Ndst1 (DASBRO_R04760, A0A7K6HEZ5)
  alpha-D-glucosaminyl-[heparan sulfate](n) + 3'-phosphoadenylyl sulfate = N-sulfo-alpha-D-glucosaminyl-[heparan sulfate](n) + adenosine 3',5'-bisphosphate + 2 H(+) [RHEA:21980]
Member: protein xylosyltransferase (EC 2.4.2.26). Genes: Xylt1 (DASBRO_R13205, A0A7K6IAD1), Xylt2 (DASBRO_R03150, A0A7K6IBY9)
  L-seryl-[protein] + UDP-alpha-D-xylose = 3-O-(beta-D-xylosyl)-L-seryl-[protein] + UDP + H(+) [RHEA:50192]
Other members. Genes: Ndst4 (DASBRO_R13224, A0A7K6HF03), Ndst2 (DASBRO_R01745, A0A7K6I3B3), Ndst3 (DASBRO_R08807, A0A7K6ICC9)
